Organism: Convivina intestini. Proteins placed by automatic annotation (unreviewed entries).

Sub-pathway: ppGpp from GTP
Step 1 of 2: GTP diphosphokinase (EC 2.7.6.5). Genes: C7384_101375 (A0A2U1DFI8)
  GTP + ATP = guanosine 3'-diphosphate 5'-triphosphate + AMP [RHEA:22088]

Not placed at a step:
Other members. Genes: C7384_102121 (A0A2U1DCB1)

Pathway: ppGpp biosynthesis (purine metabolism) in Convivina intestini.
